Tyrosine Biosynthesis (PW399679)

Organism: Alistipes shahii WAL 8301
Category: Metabolic
Propagated by homology from PW000806

Summary
Tyrosine is one of the amino acid used in protein synthesis. The tyrosine biosynthesis pathways is connected with the chorismate biosynthesis pathway. Chorismate biosynthesis produce the chorismate, which can further be converted to prephenate by T-protein. Combined with cofactor, NAD, prephenate has been further converted to 4-Hydroxyphenylpyruvic acid by T-protein with generated NADH and carbon dioxide. Tyrosine aminotransferase catalyzes 4-Hydroxyphenylpyruvic acid to tyrosine, and also converts glutamic acid to oxoglutaric acid. Tyrosine will be further catalyzed into various molecules such as 2-iminoacetate, p-Cresol, 5'Deoxyadenosine and L-Methionine; or it will be exported from cell via the lysine exporter.

Reactions among these elements
1. Chorismate => Prephenate; enzyme: chorismate mutase

Proteins
chorismate mutase; Membrane protein

Genes in the diagram
AL1_25740, AL1_10360, AL1_20120, AL1_11700, AL1_11350

Compounds and other labels in the diagram
2-iminoacetate; 4-Hydroxyphenylpyruvic acid; 5'-Deoxyadenosine; Carbon dioxide; Chorismate; Hydrogen Ion; L-Glutamic acid; L-Methionine; L-Tyrosine; NAD; NADH; NADP; NADPH; O-Phosphotyrosine; Oxoglutaric acid; p-Cresol; Phosphate; Prephenate; Protein; S-Adenosylmethionine; Water